AGORA2 Lactobacillus fermentum F 6: Fructose and mannose metabolism
Organism: Lactobacillus fermentum F 6
16 reactions and 26 genes.
Reactions are grouped by the subsystem they have in other AGORA2 strains.

reaction | equation | compartment | EC | gene rule | PMID
ETLPT: ATP:erythritol 4-phosphotransferase | ATP + Erythritol <=> ADP + D-Erythritol 4-phosphate | cytoplasm | - | LBFF_RS06200 or WP_015639138.1 | -
MAN6PI: Mannose-6-Phosphate Isomerase | D-Mannose 6-phosphate <=> D-Fructose 6-phosphate | cytoplasm | 5.3.1.8 | LBFF_RS02225 | -
ADP1P: ADP:D-fructose-6-phosphate 1-phosphotransferase | ADP + D-Fructose 6-phosphate <=> AMP + D-Fructose 1,6-bisphosphate + H+ | cytoplasm | - | LBFF_RS09655 or rbsK [WP_003681233.1] or LBFF_RS09380 or WP_015639572.1 or WP_015639568.1 or LBFF_RS09635 | -
ITPF6PT: ITP:D-fructose-6-phosphate 1-phosphotransferase | D-Fructose 6-phosphate + ITP(3-) <=> D-Fructose 1,6-bisphosphate + H+ + IDP(3-) | cytoplasm | - | LBFF_RS07320 or LBFF_RS08510 | -
F6PE4PL: D-Fructose-6-phosphate D-erythrose-4-phosphate-lyase | D-Fructose 6-phosphate + phosphate => Acetyl phosphate + D-Erythrose 4-phosphate + H2O | cytoplasm | 4.1.2.22 | LBFF_RS09680 | -
SBTPD: sorbitol-6-phosphate dehydrogenase | NAD+ + D-Sorbitol 6-phosphate <=> D-Fructose 6-phosphate + H+ + NADH | cytoplasm | 1.1.1.140 | LBFF_RS08470 or LBFF_RS08470 | -
r0191: UTP:D-Fructose-6-Phosphate 1-Phosphotransferase | D-Fructose 6-phosphate + UTP => D-Fructose 1,6-bisphosphate + H+ + UDP | cytoplasm | - | LBFF_RS07320 or LBFF_RS08510 | -
MANA4: Alpha-galactosidase (EC 3.2.1.22) | H2O + mannotriose (beta-1,4) <=> D-Galactose + Melibiose | cytoplasm | 3.2.1.22 | WP_012391776.1 or LBFF_RS09890 or LBFF_RS09915 or WP_015639605.1 or WP_015639443.1 | -
MLBTLGH: Melibiitol galactohydrolase | H2O + Melibiitol <=> D-Galactose + D-glucitol | cytoplasm | - | WP_015639443.1 | -
RMPA: Rhamnulose-1-phosphate aldolase | L-Rhamnulose 1-phosphate <=> Dihydroxyacetone phosphate + (S)-lactaldehyde | cytoplasm | 4.1.2.19 | LBFF_RS09680 | -
SCALDOR: salicylaldehyde:NAD+ oxidoreductase | H2O + NAD+ + Salicylaldehyde <=> 2 H+ + NADH + Salicylic acid, o-Hydroxybenzoic acid | cytoplasm | - | LBFF_RS04710 or FA028_RS06850 [WP_003683228.1] | -
TRIOK: Triokinase | ATP + D-Glyceraldehyde => ADP + Glyceraldehyde 3-phosphate + H+ | cytoplasm | 2.7.1.28 | LBFF_RS02615 or WP_015638698.1 | -
XYLI2: xylose isomerase | D-glucose <=> D-Fructose | cytoplasm | 5.3.1.5 | WP_015639580.1 or LBFF_RS09365 or FA028_RS02425 [WP_015639535.1] | -
HEX7: Hexokinase (D-Fructose:ATP) | ATP + D-Fructose => ADP + D-Fructose 6-phosphate + H+ | cytoplasm | 2.7.1.1, 2.7.1.4 | - | -
KHK: Ketohexokinase | ATP + D-Fructose => ADP + D-Fructose 1-phosphate + H+ | cytoplasm | 2.7.1.3 | LBFF_RS09150 | -
r0612: UTP:D-Tagatose 6-phosphate 1-phosphotransferase | D-Tagatose 6-phosphate + UTP <=> H+ + D-Tagatose 1,6-biphosphate + UDP | cytoplasm | - | LBFF_RS07320 or LBFF_RS08510 | -

Genes: LBFF_RS09655, rbsK, LBFF_RS09380, WP_015639572.1, WP_015639568.1, LBFF_RS09635, LBFF_RS06200, WP_015639138.1, LBFF_RS09680, LBFF_RS07320, LBFF_RS08510, LBFF_RS09150, LBFF_RS02225, WP_012391776.1, LBFF_RS09890, LBFF_RS09915, WP_015639605.1, WP_015639443.1, LBFF_RS08470, LBFF_RS04710, FA028_RS06850, LBFF_RS02615, WP_015638698.1, WP_015639580.1, LBFF_RS09365, FA028_RS02425